Organism: Piaya cayana. Proteins placed by automatic annotation (unreviewed entries).

Sub-pathway: AMP from adenine
Step 1 of 1: adenine phosphoribosyltransferase (EC 2.4.2.7). Genes: Aprt (PIACAY_R11613, A0A850WK82)
  AMP + diphosphate = 5-phospho-alpha-D-ribose 1-diphosphate + adenine [RHEA:16609]

Sub-pathway: AMP from adenosine
Step 1 of 1: adenosine kinase (EC 2.7.1.20). Genes: Adk (PIACAY_R03133, A0A850XHD6)
  adenosine + ATP = AMP + ADP + H(+) [RHEA:20824]

Pathway: AMP biosynthesis via salvage pathway (purine metabolism) in Piaya cayana.
